Pathway: Terpenoid backbone biosynthesis - Vibrio rotiferianus
KEGG pathway vro00900
Organism: Vibrio rotiferianus (Prokaryotes > Bacteria > other Gammaproteobacteria > Vibrio)
The steps and any description are KEGG's general ones. This genome's genes are matched to them by orthology.
Class: Metabolism > Metabolism of terpenoids and polyketides

C5 isoprenoid biosynthesis, non-mevalonate pathway (module M00096, complete in this genome):
1) D-Glyceraldehyde 3-phosphate + Pyruvate <=> 1-Deoxy-D-xylulose 5-phosphate. Pyruvate + D-Glyceraldehyde 3-phosphate <=> 1-Deoxy-D-xylulose 5-phosphate + CO2 (R05636, EC 2.2.1.7). Catalysed by 1-deoxy-D-xylulose-5-phosphate synthase: BSZ04_20080.
2) 1-Deoxy-D-xylulose 5-phosphate => 2-C-Methyl-D-erythritol 4-phosphate. 2-C-Methyl-D-erythritol 4-phosphate + NADP+ <=> 1-Deoxy-D-xylulose 5-phosphate + NADPH + H+ (R05688, EC 1.1.1.267). Catalysed by 1-deoxy-D-xylulose-5-phosphate reductoisomerase: BSZ04_11950.
3) 2-C-Methyl-D-erythritol 4-phosphate => 4-(Cytidine 5'-diphospho)-2-C-methyl-D-erythritol. 2-C-Methyl-D-erythritol 4-phosphate + CTP <=> 4-(Cytidine 5'-diphospho)-2-C-methyl-D-erythritol + Diphosphate (R05633, EC 2.7.7.60). Catalysed by 2-C-methyl-D-erythritol 4-phosphate cytidylyltransferase: BSZ04_10670.
4) 4-(Cytidine 5'-diphospho)-2-C-methyl-D-erythritol => 2-Phospho-4-(cytidine 5'-diphospho)-2-C-methyl-D-erythritol. 4-(Cytidine 5'-diphospho)-2-C-methyl-D-erythritol + ATP <=> 2-Phospho-4-(cytidine 5'-diphospho)-2-C-methyl-D-erythritol + ADP (R05634, EC 2.7.1.148). Catalysed by 4-diphosphocytidyl-2-C-methyl-D-erythritol kinase: BSZ04_19720.
5) 2-Phospho-4-(cytidine 5'-diphospho)-2-C-methyl-D-erythritol => 2-C-Methyl-D-erythritol 2,4-cyclodiphosphate. 2-Phospho-4-(cytidine 5'-diphospho)-2-C-methyl-D-erythritol <=> 2-C-Methyl-D-erythritol 2,4-cyclodiphosphate + CMP (R05637, EC 4.6.1.12). Catalysed by 2-C-methyl-D-erythritol 2,4-cyclodiphosphate synthase: BSZ04_10675.
6) 2-C-Methyl-D-erythritol 2,4-cyclodiphosphate => 1-Hydroxy-2-methyl-2-butenyl 4-diphosphate. 2-C-Methyl-D-erythritol 2,4-cyclodiphosphate + 2 Reduced ferredoxin <=> 1-Hydroxy-2-methyl-2-butenyl 4-diphosphate + H2O + 2 Oxidized ferredoxin (R08689, EC 1.17.7.1). Catalysed by (E)-4-hydroxy-3-methylbut-2-enyl-diphosphate synthase: BSZ04_20420. Alternatively: 1-Hydroxy-2-methyl-2-butenyl 4-diphosphate + H2O + Oxidized flavodoxin <=> 2-C-Methyl-D-erythritol 2,4-cyclodiphosphate + Reduced flavodoxin (R10859, EC 1.17.7.3). Catalysed by (E)-4-hydroxy-3-methylbut-2-enyl-diphosphate synthase: BSZ04_20420.
7) 1-Hydroxy-2-methyl-2-butenyl 4-diphosphate => Isopentenyl diphosphate. 1-Hydroxy-2-methyl-2-butenyl 4-diphosphate + 2 Reduced ferredoxin + 2 H+ <=> Isopentenyl diphosphate + 2 Oxidized ferredoxin + H2O (R05884, EC 1.17.7.4). Catalysed by 4-hydroxy-3-methylbut-2-en-1-yl diphosphate reductase: BSZ04_20820.
8) Isopentenyl diphosphate <=> Dimethylallyl diphosphate (R01123, EC 5.3.3.2). Catalysed by isopentenyl-diphosphate Delta-isomerase: BSZ04_02805.

C10-C20 isoprenoid biosynthesis, bacteria (module M00364, complete in this genome):
1) Dimethylallyl diphosphate + Isopentenyl diphosphate => Geranyl diphosphate. Dimethylallyl diphosphate + Isopentenyl diphosphate <=> Diphosphate + Geranyl diphosphate (R01658, EC 2.5.1.1). Catalysed by farnesyl diphosphate synthase: BSZ04_20075.
2) Geranyl diphosphate + Isopentenyl diphosphate => trans,trans-Farnesyl diphosphate. Geranyl diphosphate + Isopentenyl diphosphate <=> Diphosphate + trans,trans-Farnesyl diphosphate (R02003, EC 2.5.1.10). Catalysed by farnesyl diphosphate synthase: BSZ04_20075.
3) trans,trans-Farnesyl diphosphate + Isopentenyl diphosphate => Geranylgeranyl diphosphate. Reaction R02061. No gene is listed for this step.

Further reactions:
  Acetyl-CoA <=> Acetoacetyl-CoA. 2 Acetyl-CoA <=> CoA + Acetoacetyl-CoA (R00238, EC 2.3.1.9). Catalysed by acetyl-CoA C-acetyltransferase: BSZ04_01155, BSZ04_01700.
  (S)-3-Hydroxy-3-methylglutaryl-CoA => (R)-Mevalonate. (R)-Mevalonate + CoA + 2 NADP+ <=> (S)-3-Hydroxy-3-methylglutaryl-CoA + 2 NADPH + 2 H+ (R02082, EC 1.1.1.34). Catalysed by hydroxymethylglutaryl-CoA reductase (NADPH): BSZ04_08150.
  trans-Anhydromevalonate 5-phosphate => Isopentenyl phosphate. trans-Anhydromevalonate 5-phosphate <=> Isopentenyl phosphate + CO2 (R12895, EC 4.1.1.126). Catalysed by flavin prenyltransferase: BSZ04_21690.
  1-Hydroxy-2-methyl-2-butenyl 4-diphosphate => Dimethylallyl diphosphate. Dimethylallyl diphosphate + 2 Oxidized ferredoxin + H2O <=> 1-Hydroxy-2-methyl-2-butenyl 4-diphosphate + 2 Reduced ferredoxin + 2 H+ (R08210, EC 1.17.7.4). Catalysed by 4-hydroxy-3-methylbut-2-en-1-yl diphosphate reductase: BSZ04_20820.
  trans,trans-Farnesyl diphosphate => di-trans,poly-cis-Undecaprenyl diphosphate. trans,trans-Farnesyl diphosphate + 8 Isopentenyl diphosphate <=> di-trans,poly-cis-Undecaprenyl diphosphate + 8 Diphosphate (R06447, EC 2.5.1.31). Catalysed by undecaprenyl diphosphate synthase: BSZ04_11940.
  trans,trans-Farnesyl diphosphate => all-trans-Octaprenyl diphosphate. trans,trans-Farnesyl diphosphate + 5 Isopentenyl diphosphate <=> all-trans-Octaprenyl diphosphate + 5 Diphosphate (R09248, EC 2.5.1.90). Catalysed by octaprenyl-diphosphate synthase: BSZ04_21640.

Modules complete in this genome:
  C10-C20 isoprenoid biosynthesis, bacteria (M00364)
  C5 isoprenoid biosynthesis, non-mevalonate pathway (M00096)
